MapMan bin: Carbohydrate metabolism > nucleotide sugar biosynthesis > GDP-D-mannose biosynthesis
Species: Ceratophyllum demersum
Database: MapMan bin assignment (PLAZA 5.0)
Identifier: 3.13.1
Parent bin: Carbohydrate metabolism > nucleotide sugar biosynthesis
Child terms with annotated genes: Carbohydrate metabolism > nucleotide sugar biosynthesis > GDP-D-mannose biosynthesis > GDP-D-mannose pyrophosphorylase (VTC1) (3); Carbohydrate metabolism > nucleotide sugar biosynthesis > GDP-D-mannose biosynthesis > GDP-D-mannose pyrophosphorylase activator (KONJAC) (1)

Carbohydrate metabolism > nucleotide sugar biosynthesis > GDP-D-mannose biosynthesis > GDP-D-mannose pyrophosphorylase (VTC1) (3):
- CDE03G0316
- CDE04G2812
- CDE09G1411

Carbohydrate metabolism > nucleotide sugar biosynthesis > GDP-D-mannose biosynthesis > GDP-D-mannose pyrophosphorylase activator (KONJAC) (1):
CDE07G0556
